Drug metabolism - other enzymes - Telmatherina bonti
KEGG pathway tbt00983
Organism: Telmatherina bonti
Derived from the reference map by orthology, which does not show that the pathway is active here.
Only part of this genome's gene assignments is listed here.
Class: Metabolism > Xenobiotics biodegradation and metabolism

Reactions:
* Fluorouracil (JP19/USP/INN) <=> 5-Fluorouridine. 5-FU + alpha-D-Ribose 1-phosphate <=> 5-Fluorouridine + Orthophosphate (R08229, EC 2.4.2.3). Catalysed by uridine phosphorylase: upp1 (306755862), upp2 (306766860).
* 5-Fluorouridine => 5-Fluorouridine monophosphate. 5-Fluorouridine + ATP <=> 5-Fluorouridine monophosphate + ADP (R08232, EC 2.7.1.48). Catalysed by uridine kinase: uckl1b (306755112), uckl1a (306755329), uck2b (306757901), LOC306767307 (306767307), uck1 (306768342).
* Mercaptopurine (INN) => 6-Thiourate. 6-Mercaptopurine + 2 H2O + 2 Oxygen <=> 6-Thiourate + 2 Hydrogen peroxide (R08235, EC 1.17.3.2). Catalysed by xanthine dehydrogenase/oxidase: xdh (306773913).
* Mercaptopurine (INN) => 6-Methylmercaptopurine. 6-Mercaptopurine + S-Adenosyl-L-methionine <=> 6-Methylmercaptopurine + S-Adenosyl-L-homocysteine (R08236, EC 2.1.1.67). Catalysed by thiopurine S-methyltransferase: LOC306770142 (306770142).
* 6-Methylmercaptopurine => 6-Methylthiopurine 5'-monophosphate ribonucleotide. 6-Methylmercaptopurine + 5-Phospho-alpha-D-ribose 1-diphosphate <=> 6-Methylthiopurine 5'-monophosphate ribonucleotide + Diphosphate (R08238, EC 2.4.2.8). Catalysed by hypoxanthine phosphoribosyltransferase: hprt1l (306762701), hprt1 (306763660).
* Mercaptopurine (INN) => 6-Thioinosine-5'-monophosphate. 6-Mercaptopurine + 5-Phospho-alpha-D-ribose 1-diphosphate <=> 6-Thioinosine-5'-monophosphate + Diphosphate (R08237, EC 2.4.2.8). Catalysed by hypoxanthine phosphoribosyltransferase: hprt1l, hprt1.
* 6-Thioinosine-5'-monophosphate => 6-Methylthiopurine 5'-monophosphate ribonucleotide. 6-Thioinosine-5'-monophosphate + S-Adenosyl-L-methionine <=> 6-Methylthiopurine 5'-monophosphate ribonucleotide + S-Adenosyl-L-homocysteine (R08239, EC 2.1.1.67). Catalysed by thiopurine S-methyltransferase: LOC306770142.
* 6-Thioxanthine 5'-monophosphate => 6-Thioguanosine monophosphate. 6-Thioxanthine 5'-monophosphate + ATP + L-Glutamine + H2O <=> 6-Thioguanosine monophosphate + AMP + Diphosphate + L-Glutamate (R08244, EC 6.3.5.2). Catalysed by GMP synthase (glutamine-hydrolysing): gmps (306760485).
* 6-Thioguanosine monophosphate => 6-Methylthioguanosine monophosphate. 6-Thioguanosine monophosphate + S-Adenosyl-L-methionine <=> 6-Methylthioguanosine monophosphate + S-Adenosyl-L-homocysteine (R08246, EC 2.1.1.67). Catalysed by thiopurine S-methyltransferase: LOC306770142.
* Tioguanine (INN) => 6-Thioguanosine monophosphate. Thioguanine + 5-Phospho-alpha-D-ribose 1-diphosphate <=> 6-Thioguanosine monophosphate + Diphosphate (R08245, EC 2.4.2.8). Catalysed by hypoxanthine phosphoribosyltransferase: hprt1l, hprt1.
